Organism: Paraburkholderia solisilvae. Proteins placed by automatic annotation (unreviewed entries).

Other members. Genes: shc (LMG29739_00410, A0A6J5D338)

Pathway: hopanoid biosynthesis (secondary metabolite biosynthesis) in Paraburkholderia solisilvae.
